EMBL GEMs Thioalkalivibrio thiocyanoxidans ARh2: Purine metabolism
Organism: Thioalkalivibrio thiocyanoxidans ARh2
3 reactions and 1 gene.
The model file names no subsystems; reactions are grouped by the subsystem or pathway that their identifiers have in BiGG, VMH, KEGG or MetaCyc, so a group may be only a fragment of its pathway.

reaction | equation | compartment | EC | gene rule | PMID
ALLTNt2r: Allantoin transport in via proton symport | Allantoin [extracellular space] + H+ [extracellular space] ⇌ Allantoin [cytosol] + H+ [cytosol] | several | - | - | -
DADNK: Deoxyadenosine kinase | ATP + Deoxyadenosine → ADP + DAMP + H+ | cytosol | 2.7.1.76 | - | -
DGNSK: Deoxyguanosine kinase | ATP + Deoxyguanosine → ADP + DGMP + H+ | cytosol | 2.7.1.113, 2.7.1.145, 2.7.1.74 | WP_017925772.1 | -